(R)-pantothenate biosynthesis in Hephaestia caeni

Class: Cofactor biosynthesis. Proteins placed by automatic annotation (unreviewed entries).

Sub-pathway: (R)-pantoate from 3-methyl-2-oxobutanoate
Step 1 of 2: 3-methyl-2-oxobutanoate hydroxymethyltransferase (EC 2.1.2.11). Genes: panB (DFR49_1710, A0A397PN21)
  (6R)-5,10-methylene-5,6,7,8-tetrahydrofolate + 3-methyl-2-oxobutanoate + H2O = 2-dehydropantoate + (6S)-5,6,7,8-tetrahydrofolate [RHEA:11824]

Sub-pathway: (R)-pantothenate from (R)-pantoate and beta-alanine
Step 1 of 1: pantoate--beta-alanine ligase (AMP-forming) (EC 6.3.2.1). Genes: panC (DFR49_2449, A0A397P3R9)
  (R)-pantoate + beta-alanine + ATP = (R)-pantothenate + AMP + diphosphate + H(+) [RHEA:10912]
